Pathway: Propanoate metabolism - Mycetohabitans rhizoxinica
KEGG pathway brh00640
Organism: Mycetohabitans rhizoxinica (Prokaryotes > Bacteria > Betaproteobacteria > Mycetohabitans)
The steps and any description are KEGG's general ones. This genome's genes are matched to them by orthology.
Class: Metabolism > Carbohydrate metabolism

## Methylcitrate cycle (module M00982, complete in this genome)
1) Oxaloacetate + Propanoyl-CoA <=> 2-Methylcitrate. 2-Methylcitrate + CoA <=> Propanoyl-CoA + Oxaloacetate + H2O (R00931, EC 2.3.3.5). Catalysed by 2-methylcitrate synthase: RBRH_00392.
2) 2-Methylcitrate => 2-Methyl-trans-aconitate. 2-Methylcitrate <=> 2-Methyl-trans-aconitate + H2O (R11263, EC 4.2.1.117). Catalysed by 2-methylcitrate dehydratase (2-methyl-trans-aconitate forming): RBRH_00391.
3) 2-Methyl-trans-aconitate <=> (Z)-But-2-ene-1,2,3-tricarboxylate (R11264, EC 5.3.3.-). Catalysed by 2-methylaconitate isomerase: RBRH_00390.
4) (Z)-But-2-ene-1,2,3-tricarboxylate <=> (2S,3R)-3-Hydroxybutane-1,2,3-tricarboxylate. (2S,3R)-3-Hydroxybutane-1,2,3-tricarboxylate <=> (Z)-But-2-ene-1,2,3-tricarboxylate + H2O (R04425, EC 4.2.1.99). Catalysed by aconitate hydratase A / 2-methylisocitrate dehydratase: RBRH_00163.
5) (2S,3R)-3-Hydroxybutane-1,2,3-tricarboxylate <=> Succinate. (2S,3R)-3-Hydroxybutane-1,2,3-tricarboxylate <=> Pyruvate + Succinate (R00409, EC 4.1.3.30). Catalysed by isocitrate/methylisocitrate lyase: RBRH_00316; methylisocitrate lyase: RBRH_00393.
6) Succinate => Fumarate. Quinone + Succinate <=> Hydroquinone + Fumarate (R02164, EC 1.3.5.1). Catalysed by succinate dehydrogenase flavoprotein subunit: RBRH_00172; succinate dehydrogenase iron-sulfur subunit: RBRH_00173, RBRH_02777; succinate dehydrogenase cytochrome b subunit: RBRH_00170; succinate dehydrogenase membrane anchor subunit: RBRH_00171.
7) Fumarate => (S)-Malate. (S)-Malate <=> Fumarate + H2O (R01082, EC 4.2.1.2). Catalysed by fumarate hydratase, class I: RBRH_03929; fumarate hydratase, class II: RBRH_01757.
8) (S)-Malate => Oxaloacetate. (S)-Malate + NAD+ <=> Oxaloacetate + NADH + H+ (R00342, EC 1.1.1.37). Catalysed by malate dehydrogenase: RBRH_00167.

## Further reactions
Propenoyl-CoA <=> 3-Hydroxypropionyl-CoA. 3-Hydroxypropionyl-CoA <=> Propenoyl-CoA + H2O (R03045, EC 4.2.1.17). Catalysed by enoyl-CoA hydratase: RBRH_02373.
3-Oxopropanoate => Acetyl-CoA. 3-Oxopropanoate + CoA + NAD+ <=> Acetyl-CoA + CO2 + NADH + H+ (R00705, EC 1.2.1.18, 1.2.1.27). Catalysed by malonate-semialdehyde dehydrogenase (acetylating) / methylmalonate-semialdehyde dehydrogenase: RBRH_03912.
3-Oxopropanoate => Acetyl-CoA. 3-Oxopropanoate + CoA + NADP+ <=> Acetyl-CoA + CO2 + NADPH + H+ (R00706, EC 1.2.1.18). Catalysed by malonate-semialdehyde dehydrogenase (acetylating) / methylmalonate-semialdehyde dehydrogenase: RBRH_03912.
Propanoyl-CoA <=> Propionyladenylate. Propionyladenylate + CoA <=> AMP + Propanoyl-CoA (R00926, EC 6.2.1.1). Catalysed by acetyl-CoA synthetase: RBRH_03924.
Propionyladenylate <=> Propanoate. ATP + Propanoate <=> Diphosphate + Propionyladenylate (R01354, EC 6.2.1.1). Catalysed by acetyl-CoA synthetase: RBRH_03924.
Enzyme N6-(dihydrolipoyl)lysine => Enzyme N6-(lipoyl)lysine. Enzyme N6-(dihydrolipoyl)lysine + NAD+ <=> Enzyme N6-(lipoyl)lysine + NADH + H+ (R07618, EC 1.8.1.4). Catalysed by dihydrolipoyl dehydrogenase: RBRH_03621, RBRH_03818.
3-Oxopropanoate <=> beta-Alanine. L-Alanine + 3-Oxopropanoate <=> Pyruvate + beta-Alanine (R00907, EC 2.6.1.18). Catalysed by beta-alanine--pyruvate transaminase: RBRH_00580, RBRH_02263.
Acetyl-CoA => Malonyl-CoA. ATP + Acetyl-CoA + HCO3- <=> ADP + Orthophosphate + Malonyl-CoA (R00742, EC 6.4.1.2). Catalysed by acetyl-CoA carboxylase, biotin carboxylase subunit: RBRH_03209; acetyl-CoA carboxylase carboxyl transferase subunit alpha: RBRH_03958; acetyl-CoA carboxylase carboxyl transferase subunit beta: RBRH_00188; acetyl-CoA carboxylase biotin carboxyl carrier protein: RBRH_03208.
(S)-Methylmalonate semialdehyde => Propanoyl-CoA. (S)-Methylmalonate semialdehyde + CoA + NAD+ <=> Propanoyl-CoA + CO2 + NADH + H+ (R00935, EC 1.2.1.27). Catalysed by malonate-semialdehyde dehydrogenase (acetylating) / methylmalonate-semialdehyde dehydrogenase: RBRH_03912.
Succinate <=> Succinyl-CoA. ATP + Succinate + CoA <=> ADP + Orthophosphate + Succinyl-CoA (R00405, EC 6.2.1.5). Catalysed by succinyl-CoA synthetase alpha subunit: RBRH_01237; succinyl-CoA synthetase beta subunit: RBRH_01238, RBRH_01974.

## Compounds on the reference map, across all species
Acetyl-CoA; Oxaloacetate; Succinate; Thiamin diphosphate; Malonyl-CoA; Succinyl-CoA; beta-Alanine; Propanoyl-CoA; 2-Oxobutanoate; Glycerone phosphate; Propanoate; (S)-Lactate; 3-Oxopropanoate; (S)-Lactaldehyde; Propanal; Acrylic acid; Methylglyoxal; Propane-1,2-diol; (S)-Methylmalonyl-CoA; Propynoate; Lactoyl-CoA; Propenoyl-CoA; 3-Hydroxypropanoate; (R)-Methylmalonyl-CoA; Methylmalonate; 2-Methylcitrate; beta-Alanyl-CoA; Propanoyl phosphate; (Z)-But-2-ene-1,2,3-tricarboxylate; (2S,3R)-3-Hydroxybutane-1,2,3-tricarboxylate; Hydroxyacetone; 3-Hydroxypropionyl-CoA; Propane-1-ol; Propionyladenylate; 2-Hydroxybutanoic acid; 3-Oxopropionyl-CoA; (S)-Methylmalonate semialdehyde; Enzyme N6-(lipoyl)lysine; Enzyme N6-(dihydrolipoyl)lysine; 2-(alpha-Hydroxypropyl)thiamine diphosphate; Enzyme N6-(S-propyldihydrolipoyl)lysine; 2-Methyl-trans-aconitate

## Modules complete in this genome
Methylcitrate cycle (M00982)

## Related pathways
Glycolysis / Gluconeogenesis; Citrate cycle (TCA cycle); Glycine, serine and threonine metabolism; Cysteine and methionine metabolism; Valine, leucine and isoleucine degradation; beta-Alanine metabolism; Pyruvate metabolism; C5-Branched dibasic acid metabolism; Pantothenate and CoA biosynthesis
